Nitrogen metabolism - Thermococcus aggregans
KEGG pathway tagg00910
Organism: Thermococcus aggregans (Prokaryotes > Archaea > Methanobacteriota > Thermococcus)
Genes are placed on KEGG's reference pathway by orthology. The organism may not use every step.
Only part of this genome's gene assignments is listed here.
Class: Metabolism > Energy metabolism

[Reactions]
- Ammonia => L-Glutamine. ATP + L-Glutamate + Ammonia <=> ADP + Orthophosphate + L-Glutamine (R00253, EC 6.3.1.2). Catalysed by glutamine synthetase: glnA (NF865_03605).
- L-Glutamate <=> Ammonia. L-Glutamate + NAD+ + H2O <=> 2-Oxoglutarate + Ammonia + NADH + H+ (R00243, EC 1.4.1.3). Catalysed by glutamate dehydrogenase (NAD(P)+): gdhA (NF865_07820).
- L-Glutamate <=> Ammonia. L-Glutamate + NADP+ + H2O <=> 2-Oxoglutarate + Ammonia + NADPH + H+ (R00248, EC 1.4.1.3). Catalysed by glutamate dehydrogenase (NAD(P)+): gdhA.
- Hydroxylamine => Ammonia. Ammonia + NAD+ + H2O <=> Hydroxylamine + NADH + H+ (R00143, EC 1.7.99.1). Catalysed by hydroxylamine reductase: hcp (NF865_05790).
